Organism: Danio rerio
Source: CellChatDB

Ligand -> receptor pairs (+ joins subunits):
1. vegfaa -> flt1 (secreted signaling; KEGG: mmu04370; PMID 16633338)
2. vegfab -> flt1 (secreted signaling; KEGG: mmu04370; PMID 16633338)
3. vegfaa -> kdr (secreted signaling; KEGG: mmu04370; PMID 16633338)
4. vegfab -> kdr (secreted signaling; KEGG: mmu04370; PMID 16633338)
5. vegfbb -> flt1 (secreted signaling; KEGG: mmu04370; PMID 16633338)
6. vegfba -> flt1 (secreted signaling; KEGG: mmu04370; PMID 16633338)
7. vegfc -> flt4 (secreted signaling; KEGG: mmu04370; PMID 16633338)
8. vegfc -> kdr (secreted signaling; KEGG: mmu04370; PMID 16633338)
9. vegfd -> flt4 (secreted signaling; KEGG: mmu04370; PMID 16633338)
10. vegfd -> kdr (secreted signaling; KEGG: mmu04370; PMID 16633338)
11. pgfb -> flt1 (secreted signaling; KEGG: mmu04370; PMID 16633338)
12. vegfaa -> flt1+kdr (secreted signaling; PMID 16633338)
13. vegfab -> flt1+kdr (secreted signaling; PMID 16633338)
14. vegfc -> flt4+kdr (secreted signaling; PMID 16633339)
15. vegfd -> flt4+kdr (secreted signaling; PMID 16633340)

Co-stimulatory receptors: 
Ligand-side genes: pgfb; vegfaa (Vascular endothelial growth factor A-A); vegfab; vegfba; vegfbb; vegfc; vegfd
Receptor genes: flt1; flt4 (Vascular endothelial growth factor receptor 3); kdr (Vascular endothelial growth factor receptor 2)

Signalling family: VEGF signalling